Organism: Isorropodon fossajaponicum endosymbiont JTNG4, genome GCF_016592615.1 (Gammaproteobacteria); 22 of 26 orthologous groups of one pathway present.

- AlaS, Alanyl-tRNA synthetase (COG0013; EC 6.1.1.7): CVFO_RS03875 (WP_201340258.1, 866 aa)
  tRNA(Ala) + L-alanine + ATP = L-alanyl-tRNA(Ala) + AMP + diphosphate
- ArgS, Arginyl-tRNA synthetase (COG0018; EC 6.1.1.19): CVFO_RS02115 (WP_201339966.1, 566 aa)
  tRNA(Arg) + L-arginine + ATP = L-arginyl-tRNA(Arg) + AMP + diphosphate
- AspS, Aspartyl-tRNA synthetase (COG0173; EC 6.1.1.12): CVFO_RS04805 (WP_201338935.1, 583 aa)
  tRNA(Asp) + L-aspartate + ATP = L-aspartyl-tRNA(Asp) + AMP + diphosphate
- CysS, Cysteinyl-tRNA synthetase (COG0215; EC 6.1.1.16): CVFO_RS08335 (WP_201339541.1, 462 aa)
  tRNA(Cys) + L-cysteine + ATP = L-cysteinyl-tRNA(Cys) + AMP + diphosphate
- GatA, Asp-tRNAAsn/Glu-tRNAGln amidotransferase A subunit or related amidase (COG0154; EC 6.3.5.7): CVFO_RS06540 (WP_201339256.1, 480 aa)
  L-glutamyl-tRNA(Gln) + L-glutamine + ATP + H2O = L-glutaminyl-tRNA(Gln) + L-glutamate + ADP + phosphate + H(+)
- GatB, Asp-tRNAAsn/Glu-tRNAGln amidotransferase B subunit (COG0064): CVFO_RS06535 (WP_201339255.1, 476 aa)
- GatC, Asp-tRNAAsn/Glu-tRNAGln amidotransferase C subunit (COG0721): CVFO_RS06545 (WP_201339257.1, 95 aa)
- GlyS, Glycyl-tRNA synthetase beta subunit (COG0751; EC 6.1.1.14): CVFO_RS01320 (WP_201339801.1, 699 aa)
  tRNA(Gly) + glycine + ATP = glycyl-tRNA(Gly) + AMP + diphosphate
- GlyQ, Glycyl-tRNA synthetase alpha subunit (COG0752; EC 6.1.1.14): CVFO_RS01225 (WP_201339783.1, 307 aa)
  tRNA(Gly) + glycine + ATP = glycyl-tRNA(Gly) + AMP + diphosphate
- HisS, Histidyl-tRNA synthetase (COG0124; EC 6.1.1.21): CVFO_RS02685 (WP_201340070.1, 423 aa)
  tRNA(His) + L-histidine + ATP = L-histidyl-tRNA(His) + AMP + diphosphate + H(+)
- IleS, Isoleucyl-tRNA synthetase (COG0060; EC 6.1.1.5): CVFO_RS06560 (WP_201339260.1, 922 aa)
  tRNA(Ile) + L-isoleucine + ATP = L-isoleucyl-tRNA(Ile) + AMP + diphosphate
- LeuS, Leucyl-tRNA synthetase (COG0495; EC 6.1.1.4): CVFO_RS06445 (WP_201339241.1, 816 aa)
  tRNA(Leu) + L-leucine + ATP = L-leucyl-tRNA(Leu) + AMP + diphosphate
- LysU, Lysyl-tRNA synthetase (class II) (COG1190; EC 6.1.1.6): CVFO_RS03210 (WP_201340159.1, 497 aa)
  tRNA(Lys) + L-lysine + ATP = L-lysyl-tRNA(Lys) + AMP + diphosphate
- MetG, Methionyl-tRNA synthetase (COG0143; EC 6.1.1.10): CVFO_RS06165 (WP_201339198.1, 667 aa)
  tRNA(Met) + L-methionine + ATP = L-methionyl-tRNA(Met) + AMP + diphosphate
- PheS, Phenylalanyl-tRNA synthetase alpha subunit (COG0016; EC 6.1.1.20): CVFO_RS03515 (WP_201340204.1, 339 aa)
  tRNA(Phe) + L-phenylalanine + ATP = L-phenylalanyl-tRNA(Phe) + AMP + diphosphate + H(+)
- PheT, Phenylalanyl-tRNA synthetase beta subunit (COG0072; EC 6.1.1.20): CVFO_RS03520 (WP_201340205.1, 787 aa)
  tRNA(Phe) + L-phenylalanine + ATP = L-phenylalanyl-tRNA(Phe) + AMP + diphosphate + H(+)
- ProS, Prolyl-tRNA synthetase (COG0442; EC 6.1.1.15): CVFO_RS06520 (WP_201339252.1, 560 aa)
  tRNA(Pro) + L-proline + ATP = L-prolyl-tRNA(Pro) + AMP + diphosphate
- SerS, Seryl-tRNA synthetase (COG0172; EC 6.1.1.11): CVFO_RS00390 (WP_201339644.1, 429 aa)
  (1) tRNA(Ser) + L-serine + ATP = L-seryl-tRNA(Ser) + AMP + diphosphate + H(+). (2) tRNA(Sec) + L-serine + ATP = L-seryl-tRNA(Sec) + AMP + diphosphate + H(+)
- TrpS, Tryptophanyl-tRNA synthetase (COG0180; EC 6.1.1.2): CVFO_RS06570 (WP_201339262.1, 399 aa)
  tRNA(Trp) + L-tryptophan + ATP = L-tryptophyl-tRNA(Trp) + AMP + diphosphate + H(+)
- TyrS, Tyrosyl-tRNA synthetase (COG0162; EC 6.1.1.1): CVFO_RS08615 (WP_201339584.1, 394 aa)
  tRNA(Tyr) + L-tyrosine + ATP = L-tyrosyl-tRNA(Tyr) + AMP + diphosphate + H(+)
- ThrS, Threonyl-tRNA synthetase (COG0441; EC 6.1.1.3): CVFO_RS03490 (WP_201340201.1, 638 aa)
  tRNA(Thr) + L-threonine + ATP = L-threonyl-tRNA(Thr) + AMP + diphosphate + H(+)
- ValS, Valyl-tRNA synthetase (COG0525; EC 6.1.1.9): CVFO_RS05630 (WP_201339096.1, 915 aa)
  tRNA(Val) + L-valine + ATP = L-valyl-tRNA(Val) + AMP + diphosphate
Not found in this genome: AsnS (COG0017), GRS1 (COG0423), LysS (COG1384), SepRS (COG2024)

Pathway or system: Aminoacyl-tRNA synthetases.
